Propanoate degradation in Streptomyces mobaraensis

Class: Organic acid metabolism. Proteins placed by automatic annotation (unreviewed entries).

Member: aconitate hydratase (EC 4.2.1.3). Genes: acnA (FRZ00_16370, A0A5N5W8K9)
  citrate = D-threo-isocitrate [RHEA:10336]
Member: 3-isopropylmalate dehydratase (EC 4.2.1.33). Genes: leuC (FRZ00_25445, A0A5N5W293)
  (2R,3S)-3-isopropylmalate = (2S)-2-isopropylmalate [RHEA:32287]
